Organism: Methylomonas denitrificans. Proteins placed by automatic annotation (unreviewed entries).

Sub-pathway: L-tryptophan from chorismate
Step 1 of 5: anthranilate synthase (EC 4.1.3.27). Genes: trpE (JT25_009885, A0A126T3X7)
  chorismate + L-glutamine = anthranilate + pyruvate + L-glutamate + H(+) [RHEA:21732]
Step 2 of 5: anthranilate phosphoribosyltransferase (EC 2.4.2.18). Genes: trpD (JT25_009900, A0A126T402)
  N-(5-phospho-beta-D-ribosyl)anthranilate + diphosphate = 5-phospho-alpha-D-ribose 1-diphosphate + anthranilate [RHEA:11768]
Step 3 of 5: phosphoribosylanthranilate isomerase (EC 5.3.1.24). Genes: trpF (JT25_020705, A0A140E651)
  N-(5-phospho-beta-D-ribosyl)anthranilate = 1-(2-carboxyphenylamino)-1-deoxy-D-ribulose 5-phosphate [RHEA:21540]
Step 4 of 5: indole-3-glycerol-phosphate synthase (EC 4.1.1.48). Genes: trpC (JT25_009925, A0A126T419)
  1-(2-carboxyphenylamino)-1-deoxy-D-ribulose 5-phosphate + H(+) = (1S,2R)-1-C-(indol-3-yl)glycerol 3-phosphate + CO2 + H2O [RHEA:23476]
Step 5 of 5: tryptophan synthase (EC 4.2.1.20). Genes: trpB (JT25_020710, A0A140E652), trpA (JT25_020715, A0A140E653)
  (1S,2R)-1-C-(indol-3-yl)glycerol 3-phosphate + L-serine = D-glyceraldehyde 3-phosphate + L-tryptophan + H2O [RHEA:10532]

Pathway: L-tryptophan biosynthesis (amino-acid biosynthesis) in Methylomonas denitrificans.
